Protein biosynthesis > organelle machinery > plastidial ribosome > large ribosomal subunit proteome > component psRPL24
Schrenkiella parvula, MapMan bin assignment (PLAZA 5.0)

Identifier: 17.7.2.1.22
Parent bin: Protein biosynthesis > organelle machinery > plastidial ribosome > large ribosomal subunit proteome

Genes assigned to this bin (1):
- Sp6g16570
